Organism: Mus musculus
Source: Rat Genome Database disease ontology annotations
Evidence codes: ISO sequence orthology

Genes annotated directly (2):
- Alg2 (ALG2 alpha-1,3/1,6-mannosyltransferase): ISO from CTD; ISO from ClinVar PMID:25741868
- Atp6ap1 (ATPase, H+ transporting, lysosomal accessory protein 1): ISO from ClinVar PMID:25741868

Further genes annotated to more specific terms (31):
Atp6ap2, B4galt1, Caml, Cep290, Cog1, Cog2, Cog3, Cog4, Cog5, Cog6, Cog7, Cog8, Dus4l, Edem3, Elac2, Galnt2, Get4, Mgat2, Mogs, Scaf4, Slc35a1, Slc35a2, Slc35c1, Slc37a4, Slc39a8,
Ssxb5, Stx5a, Tmem165, Uggt1, Vma12, Vma22

Disease: congenital disorder of glycosylation type II
A congenital disorder of glycosylation that involves malfunctioning trimming or processing of the protein-bound oligosaccharide chain.
Identifier: DOID:0050571
Synonyms: CDG II; CDGII; congenital disorder of glycosylation type 2
Parent terms: is a congenital disorder of glycosylation
Child terms with annotated genes: congenital disorder of glycosylation type IIbb (1); congenital disorder of glycosylation type IIr (1); congenital disorder of glycosylation type IIt (1); congenital disorder of glycosylation type IIv (1); congenital disorder of glycosylation type IIw (1); congenital disorder of glycosylation type IIy (1); congenital disorder of glycosylation type IIz (1); congenital disorder of glycosylation type IIa (1); congenital disorder of glycosylation type IIb (1); congenital disorder of glycosylation type IIc (1); congenital disorder of glycosylation type IId (1); congenital disorder of glycosylation type IIe (2); congenital disorder of glycosylation type IIf (1); congenital disorder of glycosylation type IIg (1); congenital disorder of glycosylation type IIh (1); congenital disorder of glycosylation type IIi (2); congenital disorder of glycosylation type IIj (1); congenital disorder of glycosylation type IIk (1); congenital disorder of glycosylation type IIl (1); congenital disorder of glycosylation type IIm (2); congenital disorder of glycosylation type IIn (3); congenital disorder of glycosylation type IIo (1); congenital disorder of glycosylation type IIp (1); congenital disorder of glycosylation type IIq (1); immunodeficiency 47 (1); Congenital Disorder of Glycosylation Type IIaa (1); Congenital disorder of glycosylation, type IICC (1)
